One subsystem of EMBL GEMs Desulfoplanes formicivorans Pf12B, a genome-scale metabolic model of Desulfoplanes formicivorans Pf12B: 110 reactions and 41 genes.
The model file names no subsystems; reactions are grouped by the subsystem or pathway that their identifiers have in BiGG, VMH, KEGG or MetaCyc, so a group may be only a fragment of its pathway.

1. 3-oxoacyl-[acyl-carrier-protein] reductase (n-C4:0), EC 1.1.1.100
   Acetoacetyl-ACP + H+ + Nicotinamide adenine dinucleotide phosphate - reduced <-> (3R)-3-Hydroxyacyl-[acyl-carrier protein] + Nicotinamide adenine dinucleotide phosphate  (cytosol)
   Genes: WP_069857394.1 or WP_069859609.1

2. 3-hydroxyacyl-[acyl-carrier-protein] dehydratase (n-C4:0), EC 4.2.1.58
   (3R)-3-Hydroxyacyl-[acyl-carrier protein] -> But-2-enoyl-[acyl-carrier protein] + H2O  (cytosol)
   Genes: WP_069857129.1

3. Enoyl-[acyl-carrier-protein] reductase (NADH) (n-C4:0), EC 2.3.1.-
   But-2-enoyl-[acyl-carrier protein] + H+ + Nicotinamide adenine dinucleotide - reduced -> Butyryl-ACP (n-C4:0ACP) + Nicotinamide adenine dinucleotide  (cytosol)
   Genes: WP_069856994.1

4. 3-oxoacyl-[acyl-carrier-protein] synthase (n-C6:0), EC 2.3.1.86
   Butyryl-ACP (n-C4:0ACP) + H+ + Malonyl-[acyl-carrier protein] -> 3-Oxohexanoyl-[acyl-carrier protein] + Acyl carrier protein + CO2  (cytosol)
   Genes: WP_069857392.1 or WP_069857395.1 or WP_069859610.1

5. 3-oxoacyl-[acyl-carrier-protein] reductase (n-C6:0), EC 2.3.1.86
   3-Oxohexanoyl-[acyl-carrier protein] + H+ + Nicotinamide adenine dinucleotide phosphate - reduced <-> (R)-3-Hydroxyhexanoyl-[acyl-carrier protein] + Nicotinamide adenine dinucleotide phosphate  (cytosol)
   Genes: WP_069857394.1 or WP_069859609.1

6. 3-hydroxyacyl-[acyl-carrier-protein] dehydratase (n-C6:0), EC 4.2.1.59
   (R)-3-Hydroxyhexanoyl-[acyl-carrier protein] -> H2O + Trans-Hex-2-enoyl-[acyl-carrier protein]  (cytosol)
   Genes: WP_069857129.1

7. Enoyl-[acyl-carrier-protein] reductase (NADH) (n-C6:0), EC 2.3.1.-
   H+ + Nicotinamide adenine dinucleotide - reduced + Trans-Hex-2-enoyl-[acyl-carrier protein] -> Hexanoyl-ACP (n-C6:0ACP) + Nicotinamide adenine dinucleotide  (cytosol)
   Genes: WP_069856994.1

8. 3-oxoacyl-[acyl-carrier-protein] synthase (n-C8:0), EC 2.3.1.86
   H+ + Hexanoyl-ACP (n-C6:0ACP) + Malonyl-[acyl-carrier protein] -> 3-Oxooctanoyl-[acyl-carrier protein] + Acyl carrier protein + CO2  (cytosol)
   Genes: WP_069857392.1 or WP_069857395.1 or WP_069859610.1

9. 3-oxoacyl-[acyl-carrier-protein] reductase (n-C8:0), EC 2.3.1.86
   3-Oxooctanoyl-[acyl-carrier protein] + H+ + Nicotinamide adenine dinucleotide phosphate - reduced <-> (R)-3-Hydroxyoctanoyl-[acyl-carrier protein] + Nicotinamide adenine dinucleotide phosphate  (cytosol)
   Genes: WP_069857394.1 or WP_069859609.1

10. 3-hydroxyacyl-[acyl-carrier-protein] dehydratase (n-C8:0), EC 4.2.1.59
   (R)-3-Hydroxyoctanoyl-[acyl-carrier protein] -> H2O + Trans-Oct-2-enoyl-[acyl-carrier protein]  (cytosol)
   Genes: WP_069857129.1

11. Enoyl-[acyl-carrier-protein] reductase (NADH) (n-C8:0), EC 2.3.1.-
   H+ + Nicotinamide adenine dinucleotide - reduced + Trans-Oct-2-enoyl-[acyl-carrier protein] -> Nicotinamide adenine dinucleotide + Octanoyl-ACP (n-C8:0ACP)  (cytosol)
   Genes: WP_069856994.1

12. 3-oxoacyl-[acyl-carrier-protein] synthase (n-C10:0), EC 2.3.1.86
   H+ + Malonyl-[acyl-carrier protein] + Octanoyl-ACP (n-C8:0ACP) -> 3-Oxodecanoyl-[acyl-carrier protein] + Acyl carrier protein + CO2  (cytosol)
   Genes: WP_069857392.1 or WP_069857395.1 or WP_069859610.1

13. 3-oxoacyl-[acyl-carrier-protein] reductase (n-C10:0), EC 2.3.1.86
   3-Oxodecanoyl-[acyl-carrier protein] + H+ + Nicotinamide adenine dinucleotide phosphate - reduced <-> (R)-3-Hydroxydecanoyl-[acyl-carrier protein] + Nicotinamide adenine dinucleotide phosphate  (cytosol)
   Genes: WP_069857394.1 or WP_069859609.1

14. 3-hydroxyacyl-[acyl-carrier-protein] dehydratase (n-C10:0), EC 4.2.1.59
   (R)-3-Hydroxydecanoyl-[acyl-carrier protein] -> H2O + Trans-Dec-2-enoyl-[acyl-carrier protein]  (cytosol)
   Genes: WP_069857129.1

15. Enoyl-[acyl-carrier-protein] reductase (NADH) (n-C10:0), EC 2.3.1.-
   H+ + Nicotinamide adenine dinucleotide - reduced + Trans-Dec-2-enoyl-[acyl-carrier protein] -> Decanoyl-ACP (n-C10:0ACP) + Nicotinamide adenine dinucleotide  (cytosol)
   Genes: WP_069856994.1

16. 3-oxoacyl-[acyl-carrier-protein] synthase (n-C12:0), EC 2.3.1.86
   Decanoyl-ACP (n-C10:0ACP) + H+ + Malonyl-[acyl-carrier protein] -> 3-Oxododecanoyl-[acyl-carrier protein] + Acyl carrier protein + CO2  (cytosol)
   Genes: WP_069857392.1 or WP_069857395.1 or WP_069859610.1

17. 3-oxoacyl-[acyl-carrier-protein] reductase (n-C12:0), EC 2.3.1.86
   3-Oxododecanoyl-[acyl-carrier protein] + H+ + Nicotinamide adenine dinucleotide phosphate - reduced <-> (R)-3-Hydroxydodecanoyl-[acyl-carrier protein] + Nicotinamide adenine dinucleotide phosphate  (cytosol)
   Genes: WP_069857394.1 or WP_069859609.1

18. 3-hydroxyacyl-[acyl-carrier-protein] dehydratase (n-C12:0), EC 4.2.1.59
   (R)-3-Hydroxydodecanoyl-[acyl-carrier protein] -> H2O + Trans-Dodec-2-enoyl-[acyl-carrier protein]  (cytosol)
   Genes: WP_069857129.1

19. Enoyl-[acyl-carrier-protein] reductase (NADH) (n-C12:0), EC 2.3.1.-
   H+ + Nicotinamide adenine dinucleotide - reduced + Trans-Dodec-2-enoyl-[acyl-carrier protein] -> Dodecanoyl-ACP (n-C12:0ACP) + Nicotinamide adenine dinucleotide  (cytosol)
   Genes: WP_069856994.1

20. 3-oxoacyl-[acyl-carrier-protein] synthase (n-C14:0), EC 2.3.1.86
   Dodecanoyl-ACP (n-C12:0ACP) + H+ + Malonyl-[acyl-carrier protein] -> 3-Oxotetradecanoyl-[acyl-carrier protein] + Acyl carrier protein + CO2  (cytosol)
   Genes: WP_069857392.1 or WP_069857395.1 or WP_069859610.1

21. 3-oxoacyl-[acyl-carrier-protein] reductase (n-C14:0), EC 2.3.1.86
   3-Oxotetradecanoyl-[acyl-carrier protein] + H+ + Nicotinamide adenine dinucleotide phosphate - reduced <-> (R)-3-Hydroxytetradecanoyl-[acyl-carrier protein] + Nicotinamide adenine dinucleotide phosphate  (cytosol)
   Genes: WP_069857394.1 or WP_069859609.1

22. 3-hydroxyacyl-[acyl-carrier-protein] dehydratase (n-C14:0), EC 4.2.1.59
   (R)-3-Hydroxytetradecanoyl-[acyl-carrier protein] -> H2O + Trans-Tetradec-2-enoyl-[acyl-carrier protein]  (cytosol)
   Genes: WP_069857129.1

23. Enoyl-[acyl-carrier-protein] reductase (NADH) (n-C14:0), EC 2.3.1.-
   H+ + Nicotinamide adenine dinucleotide - reduced + Trans-Tetradec-2-enoyl-[acyl-carrier protein] -> Myristoyl-ACP (n-C14:0ACP) + Nicotinamide adenine dinucleotide  (cytosol)
   Genes: WP_069856994.1

24. 3-oxoacyl-[acyl-carrier-protein] synthase (n-C16:0), EC 2.3.1.86
   H+ + Malonyl-[acyl-carrier protein] + Myristoyl-ACP (n-C14:0ACP) -> 3-Oxohexadecanoyl-[acyl-carrier protein] + Acyl carrier protein + CO2  (cytosol)
   Genes: WP_069857392.1 or WP_069857395.1 or WP_069859610.1

25. 3-oxoacyl-[acyl-carrier-protein] reductase (n-C16:0), EC 2.3.1.86
   3-Oxohexadecanoyl-[acyl-carrier protein] + H+ + Nicotinamide adenine dinucleotide phosphate - reduced <-> R-3-hydroxypalmitoyl-[acyl-carrier protein] + Nicotinamide adenine dinucleotide phosphate  (cytosol)
   Genes: WP_069857394.1 or WP_069859609.1

26. 3-hydroxyacyl-[acyl-carrier-protein] dehydratase (n-C16:0), EC 4.2.1.59
   R-3-hydroxypalmitoyl-[acyl-carrier protein] -> H2O + Trans-Hexadec-2-enoyl-[acyl-carrier protein]  (cytosol)
   Genes: WP_069857129.1

27. Enoyl-[acyl-carrier-protein] reductase (NADH) (n-C16:0), EC 1.3.1.9
   H+ + Nicotinamide adenine dinucleotide - reduced + Trans-Hexadec-2-enoyl-[acyl-carrier protein] -> Nicotinamide adenine dinucleotide + Palmitoyl-ACP (n-C16:0ACP)  (cytosol)
   Genes: WP_069856994.1

28. 3-oxoacyl-[acyl-carrier-protein] synthase (n-C18:0), EC 2.3.1.41
   H+ + Malonyl-[acyl-carrier protein] + Palmitoyl-ACP (n-C16:0ACP) -> 3-Oxooctadecanoyl-[acyl-carrier protein] + Acyl carrier protein + CO2  (cytosol)
   Genes: WP_069857392.1 or WP_069857395.1 or WP_069859610.1

29. 3-oxoacyl-[acyl-carrier-protein] reductase (n-C18:0), EC 1.1.1.100
   3-Oxooctadecanoyl-[acyl-carrier protein] + H+ + Nicotinamide adenine dinucleotide phosphate - reduced <-> (R)-3-Hydroxyoctadecanoyl-[acyl-carrier protein] + Nicotinamide adenine dinucleotide phosphate  (cytosol)
   Genes: WP_069857394.1 or WP_069859609.1

30. 3-hydroxyacyl-[acyl-carrier-protein] dehydratase (n-C18:0), EC 4.2.1.61
   (R)-3-Hydroxyoctadecanoyl-[acyl-carrier protein] -> H2O + Trans-octadec-2-enoyl-[acyl-carrier protein]  (cytosol)
   Genes: WP_069857129.1

31. Enoyl-[acyl-carrier-protein] reductase (NADH) (n-C18:0), EC 1.3.1.9
   H+ + Nicotinamide adenine dinucleotide - reduced + Trans-octadec-2-enoyl-[acyl-carrier protein] -> Nicotinamide adenine dinucleotide + Octadecanoyl-ACP (n-C18:0ACP)  (cytosol)
   Genes: WP_069856994.1

32. Enoyl-[acyl-carrier-protein] reductase (NADPH) (n-C18:0), EC 1.3.1.10
   H+ + Nicotinamide adenine dinucleotide phosphate - reduced + Trans-octadec-2-enoyl-[acyl-carrier protein] -> Nicotinamide adenine dinucleotide phosphate + Octadecanoyl-ACP (n-C18:0ACP)  (cytosol)
   Genes: WP_069856994.1

33. Acyl-[acyl-carrier-protein] synthetase  (n-C14:1), EC 6.2.1.20
   Acyl carrier protein + ATP + Tetradecenoate (n-C14:1) -> AMP + Diphosphate + Cis-tetradec-7-enoyl-[acyl-carrier protein] (n-C14:1)  (cytosol)

34. 3-oxoacyl-[acyl-carrier-protein] synthase (n-C16:1), EC 2.3.1.41
   H+ + Malonyl-[acyl-carrier protein] + Cis-tetradec-7-enoyl-[acyl-carrier protein] (n-C14:1) -> 3-oxo-cis-palm-9-eoyl-[acyl-carrier protein] + Acyl carrier protein + CO2  (cytosol)
   Genes: WP_069857392.1 or WP_069857395.1 or WP_069859610.1

35. 3-oxoacyl-[acyl-carrier-protein] reductase (n-C16:1), EC 1.1.1.100
   3-oxo-cis-palm-9-eoyl-[acyl-carrier protein] + H+ + Nicotinamide adenine dinucleotide phosphate - reduced -> (R)-3-hydroxy-cis-palm-9-eoyl-[acyl-carrier protein] + Nicotinamide adenine dinucleotide phosphate  (cytosol)
   Genes: WP_069857394.1 or WP_069859609.1

36. 3-hydroxyacyl-[acyl-carrier-protein] dehydratase (n-C16:1), EC 4.2.1.61
   (R)-3-hydroxy-cis-palm-9-eoyl-[acyl-carrier protein] -> H2O + Trans-3-cis-9-palmitoleoyl-[acyl-carrier protein]  (cytosol)
   Genes: WP_069857129.1

37. Enoyl-[acyl-carrier-protein] reductase (NADH) (n-C16:1), EC 1.3.1.9
   H+ + Nicotinamide adenine dinucleotide - reduced + Trans-3-cis-9-palmitoleoyl-[acyl-carrier protein] -> Cis-hexadec-9-enoyl-[acyl-carrier protein] (n-C16:1) + Nicotinamide adenine dinucleotide  (cytosol)
   Genes: WP_069856994.1

38. 3-oxoacyl-[acyl-carrier-protein] synthase (n-C18:1), EC 2.3.1.179
   H+ + Cis-hexadec-9-enoyl-[acyl-carrier protein] (n-C16:1) + Malonyl-[acyl-carrier protein] -> 3-oxo-cis-vacc-11-enoyl-[acyl-carrier protein] + Acyl carrier protein + CO2  (cytosol)
   Genes: WP_069857392.1 or WP_069857395.1 or WP_069859610.1

39. 3-oxoacyl-[acyl-carrier-protein] reductase (n-C18:1), EC 1.1.1.100
   3-oxo-cis-vacc-11-enoyl-[acyl-carrier protein] + H+ + Nicotinamide adenine dinucleotide phosphate - reduced -> (R)-3-hydroxy-cis-vacc-11-enoyl-[acyl-carrier protein] + Nicotinamide adenine dinucleotide phosphate  (cytosol)
   Genes: WP_069857394.1 or WP_069859609.1

40. 3-hydroxyacyl-[acyl-carrier-protein] dehydratase (n-C18:1), EC 4.2.1.61
   (R)-3-hydroxy-cis-vacc-11-enoyl-[acyl-carrier protein] -> H2O + Trans-3-cis-11-vacceoyl-[acyl-carrier protein]  (cytosol)
   Genes: WP_069857129.1

41. Enoyl-[acyl-carrier-protein] reductase (NADH) (n-C18:1), EC 1.3.1.9
   H+ + Nicotinamide adenine dinucleotide - reduced + Trans-3-cis-11-vacceoyl-[acyl-carrier protein] -> Nicotinamide adenine dinucleotide + Cis-octadec-11-enoyl-[acyl-carrier protein] (n-C18:1)  (cytosol)
   Genes: WP_069856994.1

42. Enoyl-[acyl-carrier-protein] reductase (NADPH) (n-C18:1), EC 1.3.1.10
   H+ + Nicotinamide adenine dinucleotide phosphate - reduced + Trans-3-cis-11-vacceoyl-[acyl-carrier protein] -> Nicotinamide adenine dinucleotide phosphate + Cis-octadec-11-enoyl-[acyl-carrier protein] (n-C18:1)  (cytosol)
   Genes: WP_069856994.1

43. Acyl-[acyl-carrier-protein] synthetase  (n-C12:0), EC 6.2.1.
   Acyl carrier protein + ATP + Dodecanoate (n-C12:0) -> AMP + Dodecanoyl-ACP (n-C12:0ACP) + Diphosphate  (cytosol)

44. Enoyl-[acyl-carrier-protein] reductase (NADPH) (n-C16:1), EC 1.3.1.10
   H+ + Nicotinamide adenine dinucleotide phosphate - reduced + Trans-3-cis-9-palmitoleoyl-[acyl-carrier protein] -> Cis-hexadec-9-enoyl-[acyl-carrier protein] (n-C16:1) + Nicotinamide adenine dinucleotide phosphate  (cytosol)
   Genes: WP_069856994.1

45. Enoyl-[acyl-carrier-protein] reductase (NADPH) (n-C16:0), EC 1.3.1.10
   H+ + Nicotinamide adenine dinucleotide phosphate - reduced + Trans-Hexadec-2-enoyl-[acyl-carrier protein] -> Nicotinamide adenine dinucleotide phosphate + Palmitoyl-ACP (n-C16:0ACP)  (cytosol)
   Genes: WP_069856994.1

46. Enoyl-[acyl-carrier-protein] reductase (NADPH) (n-C14:0), EC 2.3.1.86
   H+ + Nicotinamide adenine dinucleotide phosphate - reduced + Trans-Tetradec-2-enoyl-[acyl-carrier protein] -> Myristoyl-ACP (n-C14:0ACP) + Nicotinamide adenine dinucleotide phosphate  (cytosol)
   Genes: WP_069856994.1

47. Enoyl-[acyl-carrier-protein] reductase (NADPH) (n-C12:0), EC 2.3.1.86
   H+ + Nicotinamide adenine dinucleotide phosphate - reduced + Trans-Dodec-2-enoyl-[acyl-carrier protein] -> Dodecanoyl-ACP (n-C12:0ACP) + Nicotinamide adenine dinucleotide phosphate  (cytosol)
   Genes: WP_069856994.1

48. Enoyl-[acyl-carrier-protein] reductase (NADPH) (n-C10:0), EC 2.3.1.86
   H+ + Nicotinamide adenine dinucleotide phosphate - reduced + Trans-Dec-2-enoyl-[acyl-carrier protein] -> Decanoyl-ACP (n-C10:0ACP) + Nicotinamide adenine dinucleotide phosphate  (cytosol)
   Genes: WP_069856994.1

49. Trans-2-decenoyl-ACP isomerase
   Trans-Dec-2-enoyl-[acyl-carrier protein] <-> Cis-dec-3-enoyl-[acyl-carrier protein] (n-C10:1)  (cytosol)
   Genes: WP_069857129.1

50. 3-oxoacyl-[acyl-carrier-protein] synthase (n-C12:1), EC 2.3.1.41
   Cis-dec-3-enoyl-[acyl-carrier protein] (n-C10:1) + H+ + Malonyl-[acyl-carrier protein] -> 3-oxo-cis-dodec-5-enoyl-[acyl-carrier protein] + Acyl carrier protein + CO2  (cytosol)
   Genes: WP_069857392.1 or WP_069857395.1 or WP_069859610.1

51. 3-oxoacyl-[acyl-carrier-protein] reductase (n-C12:1), EC 1.1.1.100
   3-oxo-cis-dodec-5-enoyl-[acyl-carrier protein] + H+ + Nicotinamide adenine dinucleotide phosphate - reduced -> (R)-3-hydroxy-cis-dodec-5-enoyl-[acyl-carrier protein] + Nicotinamide adenine dinucleotide phosphate  (cytosol)
   Genes: WP_069857394.1 or WP_069859609.1

52. 3-hydroxyacyl-[acyl-carrier-protein] dehydratase (n-C12:1), EC 4.2.1.61
   (R)-3-hydroxy-cis-dodec-5-enoyl-[acyl-carrier protein] -> H2O + Trans-3-cis-5-dodecenoyl-[acyl-carrier protein]  (cytosol)
   Genes: WP_069857129.1

53. Enoyl-[acyl-carrier-protein] reductase (NADH) (n-C12:1), EC 1.3.1.9
   H+ + Nicotinamide adenine dinucleotide - reduced + Trans-3-cis-5-dodecenoyl-[acyl-carrier protein] -> Cis-dodec-5-enoyl-[acyl-carrier protein] (n-C12:1) + Nicotinamide adenine dinucleotide  (cytosol)
   Genes: WP_069856994.1

54. 3-oxoacyl-[acyl-carrier-protein] synthase (n-C14:1), EC 2.3.1.41
   Cis-dodec-5-enoyl-[acyl-carrier protein] (n-C12:1) + H+ + Malonyl-[acyl-carrier protein] -> 3-oxo-cis-myristol-7-eoyl-[acyl-carrier protein] + Acyl carrier protein + CO2  (cytosol)
   Genes: WP_069857392.1 or WP_069857395.1 or WP_069859610.1

55. 3-oxoacyl-[acyl-carrier-protein] reductase (n-C14:1), EC 1.1.1.100
   3-oxo-cis-myristol-7-eoyl-[acyl-carrier protein] + H+ + Nicotinamide adenine dinucleotide phosphate - reduced -> (R)-3-hydroxy-cis-myristol-7-eoyl-[acyl-carrier protein] + Nicotinamide adenine dinucleotide phosphate  (cytosol)
   Genes: WP_069857394.1 or WP_069859609.1

56. 3-hydroxyacyl-[acyl-carrier-protein] dehydratase (n-C14:1), EC 4.2.1.61
   (R)-3-hydroxy-cis-myristol-7-eoyl-[acyl-carrier protein] -> H2O + Trans-3-cis-7-myristoleoyl-[acyl-carrier protein]  (cytosol)
   Genes: WP_069857129.1

57. Enoyl-[acyl-carrier-protein] reductase (NADH) (n-C14:1), EC 1.3.1.9
   H+ + Nicotinamide adenine dinucleotide - reduced + Trans-3-cis-7-myristoleoyl-[acyl-carrier protein] -> Nicotinamide adenine dinucleotide + Cis-tetradec-7-enoyl-[acyl-carrier protein] (n-C14:1)  (cytosol)
   Genes: WP_069856994.1

58. Enoyl-[acyl-carrier-protein] reductase (NADPH) (n-C14:1), EC 1.3.1.10
   H+ + Nicotinamide adenine dinucleotide phosphate - reduced + Trans-3-cis-7-myristoleoyl-[acyl-carrier protein] -> Nicotinamide adenine dinucleotide phosphate + Cis-tetradec-7-enoyl-[acyl-carrier protein] (n-C14:1)  (cytosol)
   Genes: WP_069856994.1

59. Enoyl-[acyl-carrier-protein] reductase (NADPH) (n-C12:1), EC 1.3.1.10
   H+ + Nicotinamide adenine dinucleotide phosphate - reduced + Trans-3-cis-5-dodecenoyl-[acyl-carrier protein] -> Cis-dodec-5-enoyl-[acyl-carrier protein] (n-C12:1) + Nicotinamide adenine dinucleotide phosphate  (cytosol)
   Genes: WP_069856994.1

60. Enoyl-[acyl-carrier-protein] reductase (NADPH) (n-C8:0), EC 2.3.1.86
   H+ + Nicotinamide adenine dinucleotide phosphate - reduced + Trans-Oct-2-enoyl-[acyl-carrier protein] -> Nicotinamide adenine dinucleotide phosphate + Octanoyl-ACP (n-C8:0ACP)  (cytosol)
   Genes: WP_069856994.1

61. Enoyl-[acyl-carrier-protein] reductase (NADPH) (n-C6:0), EC 2.3.1.86
   H+ + Nicotinamide adenine dinucleotide phosphate - reduced + Trans-Hex-2-enoyl-[acyl-carrier protein] -> Hexanoyl-ACP (n-C6:0ACP) + Nicotinamide adenine dinucleotide phosphate  (cytosol)
   Genes: WP_069856994.1

62. Enoyl-[acyl-carrier-protein] reductase (NADPH) (n-C4:0), EC 2.3.1.86
   But-2-enoyl-[acyl-carrier protein] + H+ + Nicotinamide adenine dinucleotide phosphate - reduced -> Butyryl-ACP (n-C4:0ACP) + Nicotinamide adenine dinucleotide phosphate  (cytosol)
   Genes: WP_069856994.1

63. D-alanine-D-alanine ligase (reversible), EC 6.3.2.4
   2 D-Alanine + ATP <-> ADP + D-Alanyl-D-alanine + H+ + Phosphate  (cytosol)
   Genes: WP_069859203.1 or WP_069860103.1

64. UDP-N-acetylmuramoyl-L-alanyl-D-glutamyl-meso-2,6-diaminopimeloyl-D-alanyl-D-alanine synthetase, EC 6.3.2.10
   D-Alanyl-D-alanine + ATP + UDP-N-acetylmuramoyl-L-alanyl-D-gamma-glutamyl-meso-2,6-diaminopimelate -> ADP + H+ + Phosphate + UDP-N-acetylmuramoyl-L-alanyl-D-glutamyl-meso-2,6-diaminopimeloyl-D-alanyl-D-alanine  (cytosol)
   Genes: WP_069857328.1

65. Phospho-N-acetylmuramoyl-pentapeptide-transferase (meso-2,6-diaminopimelate), EC 2.7.8.13
   Undecaprenyl phosphate + UDP-N-acetylmuramoyl-L-alanyl-D-glutamyl-meso-2,6-diaminopimeloyl-D-alanyl-D-alanine -> Undecaprenyl-diphospho-N-acetylmuramoyl-L-alanyl-D-glutamyl-meso-2,6-diaminopimeloyl-D-alanyl-D-alanine + UMP  (cytosol)
   Genes: WP_069857329.1

66. UDP-N-acetylglucosamine-N-acetylmuramyl-(pentapeptide)pyrophosphoryl-undecaprenol N-acetylglucosamine transferase, EC 2.4.1.227
   UDP-N-acetyl-D-glucosamine + Undecaprenyl-diphospho-N-acetylmuramoyl-L-alanyl-D-glutamyl-meso-2,6-diaminopimeloyl-D-alanyl-D-alanine -> H+ + Undecaprenyl-diphospho-N-acetylmuramoyl-(N-acetylglucosamine)-L-ala-D-glu-meso-2,6-diaminopimeloyl-D-ala-D-ala + UDP  (cytosol)
   Genes: WP_069857331.1

67. Ethanolamine ammonia-lyase, EC 4.3.1.7
   Ethanolamine -> Acetaldehyde + Ammonium  (cytosol)
   Genes: WP_069859652.1 and WP_069859808.1

68. Fatty-acid-CoA ligase (decanoate transport via vectoral Co-A coupling)
   ATP [cytosol] + Coenzyme A [cytosol] + Decanoate (n-C10:0) [periplasm] + H+ [periplasm] -> AMP [cytosol] + Decanoyl-CoA (n-C10:0CoA) [cytosol] + H+ [cytosol] + Diphosphate [cytosol]
   Genes: WP_069859741.1

69. Fatty-acid-CoA ligase (dodecanoate transport via vectoral Co-A coupling)
   ATP [cytosol] + Coenzyme A [cytosol] + Dodecanoate (n-C12:0) [periplasm] + H+ [periplasm] -> AMP [cytosol] + Dodecanoyl-CoA (n-C12:0CoA) [cytosol] + H+ [cytosol] + Diphosphate [cytosol]
   Genes: WP_069859741.1

70. Fatty-acid-CoA ligase (tetradecanoate transport via vectoral Co-A coupling)
   ATP [cytosol] + Coenzyme A [cytosol] + H+ [periplasm] + Tetradecanoate (n-C14:0) [periplasm] -> AMP [cytosol] + H+ [cytosol] + Diphosphate [cytosol] + Tetradecanoyl-CoA (n-C14:0CoA) [cytosol]
   Genes: WP_069859741.1

71. Fatty-acid-CoA thioesterase (tetradecanoate), EC 3.1.2.2
   H2O + Tetradecanoyl-CoA (n-C14:0CoA) -> Coenzyme A + H+ + Tetradecanoate (n-C14:0)  (cytosol)

72. Fatty-acid-CoA ligase (tetradecenoate transport via vectoral Co-A coupling)
   ATP [cytosol] + Coenzyme A [cytosol] + H+ [periplasm] + Tetradecenoate (n-C14:1) [periplasm] -> AMP [cytosol] + H+ [cytosol] + Diphosphate [cytosol] + Tetradecenoyl-CoA (n-C14:1CoA) [cytosol]
   Genes: WP_069859741.1

73. Fatty-acid-CoA thioesterase (tetradecenoate)
   H2O + Tetradecenoyl-CoA (n-C14:1CoA) -> Coenzyme A + H+ + Tetradecenoate (n-C14:1)  (cytosol)

74. Fatty-acid-CoA ligase (hexadecanoate transport via vectoral Co-A coupling)
   ATP [cytosol] + Coenzyme A [cytosol] + H+ [periplasm] + Hexadecanoate (n-C16:0) [periplasm] -> AMP [cytosol] + H+ [cytosol] + Palmitoyl-CoA (n-C16:0CoA) [cytosol] + Diphosphate [cytosol]
   Genes: WP_069859741.1

75. Fatty-acid-CoA ligase (hexadecenoate transport via vectoral Co-A coupling)
   ATP [cytosol] + Coenzyme A [cytosol] + H+ [periplasm] + Hexadecenoate (n-C16:1) [periplasm] -> AMP [cytosol] + H+ [cytosol] + Hexadecenoyl-CoA (n-C16:1CoA) [cytosol] + Diphosphate [cytosol]
   Genes: WP_069859741.1

76. Fatty-acid-CoA thioesterase (hexadecenoate)
   H2O + Hexadecenoyl-CoA (n-C16:1CoA) -> Coenzyme A + H+ + Hexadecenoate (n-C16:1)  (cytosol)

77. Fatty-acid-CoA ligase (octadecanoate transport via vectoral Co-A coupling)
   ATP [cytosol] + Coenzyme A [cytosol] + H+ [periplasm] + Octadecanoate (n-C18:0) [periplasm] -> AMP [cytosol] + H+ [cytosol] + Diphosphate [cytosol] + Stearoyl-CoA (n-C18:0CoA) [cytosol]
   Genes: WP_069859741.1

78. Fatty-acid-CoA thioesterase (octadecanoate), EC 3.1.2.2
   H2O + Stearoyl-CoA (n-C18:0CoA) -> Coenzyme A + H+ + Octadecanoate (n-C18:0)  (cytosol)

79. Fatty-acid-CoA ligase (octadecenoate transport via vectoral Co-A coupling)
   ATP [cytosol] + Coenzyme A [cytosol] + H+ [periplasm] + Octadecenoate (n-C18:1) [periplasm] -> AMP [cytosol] + H+ [cytosol] + Octadecenoyl-CoA (n-C18:1CoA) [cytosol] + Diphosphate [cytosol]
   Genes: WP_069859741.1

80. Fatty-acid-CoA ligase (hexanoate transport via vectoral Co-A coupling)
   ATP [cytosol] + Coenzyme A [cytosol] + H+ [periplasm] + Hexanoate (n-C6:0) [periplasm] -> AMP [cytosol] + H+ [cytosol] + Hexanoyl-CoA (n-C6:0CoA) [cytosol] + Diphosphate [cytosol]
   Genes: WP_069859741.1

81. Fatty-acid-CoA thioesterase (hexanoate)
   H2O + Hexanoyl-CoA (n-C6:0CoA) -> Coenzyme A + H+ + Hexanoate (n-C6:0)  (cytosol)

82. Fatty-acid-CoA ligase (octanoate transport via vectoral Co-A coupling)
   ATP [cytosol] + Coenzyme A [cytosol] + H+ [periplasm] + Octanoate (n-C8:0) [periplasm] -> AMP [cytosol] + H+ [cytosol] + Octanoyl-CoA (n-C8:0CoA) [cytosol] + Diphosphate [cytosol]
   Genes: WP_069859741.1

83. Glucosamine-1-phosphate N-acetyltransferase, EC 2.3.1.157
   Acetyl-CoA + D-Glucosamine 1-phosphate -> N-Acetyl-D-glucosamine 1-phosphate + Coenzyme A + H+  (cytosol)
   Genes: WP_069856864.1 or WP_069858417.1 or WP_069859617.1

84. UDP-N-acetylglucosamine diphosphorylase, EC 2.7.7.23
   N-Acetyl-D-glucosamine 1-phosphate + H+ + UTP -> Diphosphate + UDP-N-acetyl-D-glucosamine  (cytosol)
   Genes: WP_069856864.1 or WP_069858417.1 or WP_069859617.1

85. UDP-N-acetylglucosamine 1-carboxyvinyltransferase, EC 2.5.1.7
   Phosphoenolpyruvate + UDP-N-acetyl-D-glucosamine -> Phosphate + UDP-N-acetyl-3-O-(1-carboxyvinyl)-D-glucosamine  (cytosol)
   Genes: WP_069857725.1

86. UDP-N-acetylenolpyruvoylglucosamine reductase, EC 1.3.1.98
   H+ + Nicotinamide adenine dinucleotide phosphate - reduced + UDP-N-acetyl-3-O-(1-carboxyvinyl)-D-glucosamine -> Nicotinamide adenine dinucleotide phosphate + UDP-N-acetylmuramate  (cytosol)
   Genes: WP_069857333.1

87. UDP-N-acetylmuramoyl-L-alanine synthetase, EC 6.3.2.8
   L-Alanine + ATP + UDP-N-acetylmuramate -> ADP + H+ + Phosphate + UDP-N-acetylmuramoyl-L-alanine  (cytosol)
   Genes: WP_069857332.1

88. UDP-N-acetylmuramoyl-L-alanyl-D-glutamate synthetase, EC 6.3.2.9
   ATP + D-Glutamate + UDP-N-acetylmuramoyl-L-alanine -> ADP + H+ + Phosphate + UDP-N-acetylmuramoyl-L-alanyl-D-glutamate  (cytosol)
   Genes: WP_069857330.1

89. UDP-N-acetylmuramoyl-L-alanyl-D-glutamyl-meso-2,6-diaminopimelate synthetase, EC 6.3.2.13
   Meso-2,6-Diaminoheptanedioate + ATP + UDP-N-acetylmuramoyl-L-alanyl-D-glutamate -> ADP + H+ + Phosphate + UDP-N-acetylmuramoyl-L-alanyl-D-gamma-glutamyl-meso-2,6-diaminopimelate  (cytosol)
   Genes: WP_069857327.1

90. Alpha-D-glucose cytidylyltransferase, EC 2.7.7.33
   CTP + D-Glucose 1-phosphate + H+ <-> Diphosphate + CDP-glucose  (cytosol)

91. CDP glucose 4 6 dehydratase, EC 4.2.1.45
   CDP-glucose -> H2O + CDP-4-dehydro-6-deoxy-D-glucose  (cytosol)

92. CDP 4 dehydro 6 deoxyglucose reductase
   H+ + Nicotinamide adenine dinucleotide - reduced + CDP-4-dehydro-6-deoxy-D-glucose -> H2O + Nicotinamide adenine dinucleotide + CDP-4-dehydro-3-6-dideoxy-D-glucose  (cytosol)

93. CDP abequose synthase
   H+ + Nicotinamide adenine dinucleotide - reduced + CDP-4-dehydro-3-6-dideoxy-D-glucose -> Nicotinamide adenine dinucleotide + CDP-abequose  (cytosol)

94. Abequosyl transferase
   CDP-abequose + Undecaprenyl diphosphate galactose-rhamnose-mannose -> CDP + H+ + Undecaprenyl diphosphate galactose-rhamnose-mannose-abequose  (cytosol)

95. O-antigen Acetyl-Transferase
   Acetyl-CoA + Undecaprenyl diphosphate galactose-rhamnose-mannose-abequose -> Coenzyme A + Undecaprenyl diphosphate galactose-rhamnose-mannose-abequose-acetyl  (cytosol)

96. Glucose-1-phosphate thymidylyltransferase, EC 2.7.7.24
   DTTP + D-Glucose 1-phosphate + H+ -> DTDPglucose + Diphosphate  (cytosol)
   Genes: WP_069857108.1 or WP_069858340.1

97. DTDPglucose 4,6-dehydratase, EC 4.2.1.46
   DTDPglucose -> DTDP-4-dehydro-6-deoxy-D-glucose + H2O  (cytosol)
   Genes: WP_069858061.1 or WP_069858131.1 or WP_069860186.1

98. DTDP-4-dehydrorhamnose 3,5-epimerase, EC 5.1.3.13
   DTDP-4-dehydro-6-deoxy-D-glucose -> DTDP-4-dehydro-6-deoxy-L-mannose  (cytosol)
   Genes: WP_069857109.1 or WP_069857850.1

99. DTDP-4-dehydrorhamnose reductase, EC 1.1.1.133
   DTDP-4-dehydro-6-deoxy-L-mannose + H+ + Nicotinamide adenine dinucleotide phosphate - reduced -> DTDP-L-rhamnose + Nicotinamide adenine dinucleotide phosphate  (cytosol)
   Genes: WP_069858449.1

100. Rhamnosyl transferase
   DTDP-L-rhamnose + Undecaprenyl diphosphate galactose -> DTDP + H+ + Undecaprenyl diphosphate galactose-rhamnose  (cytosol)

101. Mannosyl transferase
   GDP-D-mannose + Undecaprenyl diphosphate galactose-rhamnose -> GDP + H+ + Undecaprenyl diphosphate galactose-rhamnose-mannose  (cytosol)

102. UTP-glucose-1-phosphate uridylyltransferase (irreversible), EC 2.7.7.9
   D-Glucose 1-phosphate + H+ + UTP -> Diphosphate + UDPglucose  (cytosol)
   Genes: WP_069857215.1 or WP_069859617.1 or WP_083254730.1

103. UDPglucose 6-dehydrogenase, EC 1.1.1.22
   H2O + 2 Nicotinamide adenine dinucleotide + UDPglucose -> 3 H+ + 2 Nicotinamide adenine dinucleotide - reduced + UDP-D-glucuronate  (cytosol)
   Genes: WP_069859814.1

104. Glutamine-fructose-6-phosphate transaminase, EC 2.6.1.16
   D-Fructose 6-phosphate + L-Glutamine -> D-Glucosamine 6-phosphate + L-Glutamate  (cytosol)
   Genes: WP_069858141.1

105. Phosphoglucosamine mutase, EC 5.4.2.10
   D-Glucosamine 1-phosphate <-> D-Glucosamine 6-phosphate  (cytosol)
   Genes: WP_069857214.1 or WP_069859058.1

106. Glutamate racemase, EC 5.1.1.3
   D-Glutamate <-> L-Glutamate  (cytosol)
   Genes: WP_069857422.1

107. Mannose-1-phosphate guanylyltransferase (GDP), EC 2.7.7.22
   GDP + H+ + D-Mannose 1-phosphate -> GDP-D-mannose + Phosphate  (cytosol)
   Genes: WP_088178315.1

108. Undecaprenyl-diphosphatase
   H2O + Undecaprenyl diphosphate -> H+ + Phosphate + Undecaprenyl phosphate  (cytosol)
   Genes: WP_069860037.1

109. Undecaprenol-phosphate galactosephosphotransferase
   2 H+ + Undecaprenyl phosphate + UDPgalactose -> UMP + Undecaprenyl diphosphate galactose  (cytosol)

110. Undecaprenyl phosphate 4-amino-4-deoxy L-arabinose synthase
   Undecaprenyl phosphate + Uridine 5''-diphospho-{beta}-4-deoxy-4-amino-L-arabinose -> Undecaprenyl phosphate-4-amino-4-deoxy-L-arabinose + UDP  (cytosol)
   Genes: WP_069859458.1

Subsystem: Cell Envelope Biosynthesis